Cellular respiration > tricarboxylic acid cycle > succinate dehydrogenase complex > components > flavoprotein component SDH1
Cucumis sativus, MapMan bin assignment (MapMan store resource 536)

Identifier: 2.3.6.1.1
Parent bin: Cellular respiration > tricarboxylic acid cycle > succinate dehydrogenase complex > components

Genes assigned to this bin (1):
- csav3_4g005080
